Organism: Paralcaligenes KSB-10, genome GCF_021266465.1 (Betaproteobacteria); 10 of 11 orthologous groups of one pathway present.

- MurA, UDP-N-acetylglucosamine enolpyruvyl transferase (COG0766; EC 2.5.1.7): LSG25_RS14675 (WP_232741654.1, 422 aa)
  phosphoenolpyruvate + UDP-N-acetyl-alpha-D-glucosamine = UDP-N-acetyl-3-O-(1-carboxyvinyl)-alpha-D-glucosamine + phosphate
- MurB, UDP-N-acetylmuramate dehydrogenase (COG0812; 1.3.1.98): LSG25_RS10095 (WP_232740817.1, 339 aa)
  UDP-N-acetyl-alpha-D-muramate + NADP(+) = UDP-N-acetyl-3-O-(1-carboxyvinyl)-alpha-D-glucosamine + NADPH + H(+)
- MurC, UDP-N-acetylmuramate-alanine ligase (COG0773; EC 6.3.2.8): LSG25_RS08105 (WP_232744165.1, 468 aa), LSG25_RS11945 (WP_232741155.1, 452 aa)
  UDP-N-acetyl-alpha-D-muramate + L-alanine + ATP = UDP-N-acetyl-alpha-D-muramoyl-L-alanine + ADP + phosphate + H(+)
- MurD, UDP-N-acetylmuramoylalanine-D-glutamate ligase (COG0771; EC 6.3.2.9): LSG25_RS08120 (WP_232744168.1, 509 aa)
  UDP-N-acetyl-alpha-D-muramoyl-L-alanine + D-glutamate + ATP = UDP-N-acetyl-alpha-D-muramoyl-L-alanyl-D-glutamate + ADP + phosphate + H(+)
- MurE, UDP-N-acetylmuramyl tripeptide synthase (COG0769; EC 6.3.2.13): LSG25_RS08130 (WP_232744170.1, 929 aa), LSG25_RS16925 (WP_232742056.1, 856 aa)
  UDP-N-acetyl-alpha-D-muramoyl-L-alanyl-D-glutamate + meso-2,6-diaminopimelate + ATP = UDP-N-acetyl-alpha-D-muramoyl-L-alanyl-gamma-D-glutamyl-meso-2,6-diaminopimelate + ADP + phosphate + H(+)
- MurF, UDP-N-acetylmuramyl pentapeptide synthase (COG0770; EC 6.3.2.10): LSG25_RS08130 (WP_232744170.1, 929 aa), LSG25_RS16920 (WP_232742055.1, 735 aa)
  UDP-N-acetyl-alpha-D-muramoyl-L-alanyl-gamma-D-glutamyl-L-lysine + D-alanyl-D-alanine + ATP = UDP-N-acetyl-alpha-D-muramoyl-L-alanyl-gamma-D-glutamyl-L-lysyl-D-alanyl-D-alanine + ADP + phosphate + H(+)
- Rfe, UDP-N-acetylmuramyl pentapeptide phosphotransferase/UDP-N-acetylglucosamine-1-phosphate transferase (COG0472; EC 2.7.8.13): LSG25_RS08125 (WP_232744169.1, 390 aa), LSG25_RS19290 (WP_232744773.1, 371 aa)
  UDP-N-acetyl-alpha-D-muramoyl-L-alanyl-gamma-D-glutamyl-L-lysyl-D-alanyl-D-alanine + di-trans,octa-cis-undecaprenyl phosphate = Mur2Ac(oyl-L-Ala-gamma-D-Glu-L-Lys-D-Ala-D-Ala)-di-trans,octa-cis-undecaprenyl diphosphate + UMP
- MurG, UDP-N-acetylglucosamine:LPS N-acetylglucosamine transferase (COG0707; EC 2.4.1.227): LSG25_RS08110 (WP_232744166.1, 357 aa)
  Mur2Ac(oyl-L-Ala-gamma-D-Glu-L-Lys-D-Ala-D-Ala)-di-trans,octa-cis-undecaprenyl diphosphate + UDP-N-acetyl-alpha-D-glucosamine = beta-D-GlcNAc-(1->4)-Mur2Ac(oyl-L-Ala-gamma-D-Glu-L-Lys-D-Ala-D-Ala)-di-trans,octa-cis-undecaprenyl diphosphate + UDP + H(+)
- DdlA, D-alanine-D-alanine ligase (COG1181; EC 6.3.2.4): LSG25_RS08100 (WP_232744164.1, 315 aa), LSG25_RS16920 (WP_232742055.1, 735 aa), LSG25_RS16925 (WP_232742056.1, 856 aa)
  2 D-alanine + ATP = D-alanyl-D-alanine + ADP + phosphate + H(+)
- Alr, Alanine racemase (COG0787; EC 5.1.1.1): LSG25_RS08380 (WP_232744208.1, 375 aa)
  L-alanine = D-alanine
Not found in this genome: MurI (COG0796)

Pathway or system: Mureine biosynthesis.
